A KEGG organism pathway
Organism: Chlamydia crocodili (Prokaryotes > Bacteria > Chlamydiota > Chlamydia)
Derived from the reference map by orthology, which does not show that the pathway is active here.
Only part of this genome's gene assignments is listed here.

## Reactions
  3-Methyl-2-oxobutanoic acid => L-Valine. L-Valine + H2O + NAD+ <=> 3-Methyl-2-oxobutanoic acid + Ammonia + NADH + H+ (R01434, EC 1.4.1.9). Catalysed by leucine dehydrogenase: H9Q19_01545.
  (S)-3-Methyl-2-oxopentanoic acid => L-Isoleucine. L-Isoleucine + NAD+ + H2O <=> (S)-3-Methyl-2-oxopentanoic acid + Ammonia + NADH + H+ (R02196, EC 1.4.1.9). Catalysed by leucine dehydrogenase: H9Q19_01545.
  L-Leucine <=> 4-Methyl-2-oxopentanoate. L-Leucine + H2O + NAD+ <=> 4-Methyl-2-oxopentanoate + Ammonia + NADH + H+ (R01088, EC 1.4.1.9). Catalysed by leucine dehydrogenase: H9Q19_01545.

The pathway described above: Valine, leucine and isoleucine biosynthesis - Chlamydia crocodili
KEGG pathway ccrd00290
Class: Metabolism > Amino acid metabolism
